# Klebsiella michiganensis RHBSTW-00409

Carbohydrate-active enzymes of this genome, by CAZy family (locus or protein name [GenBank protein]).
Taxonomy ID: 1134687
Lineage: cellular organisms; Bacteria; Pseudomonadati; Pseudomonadota; Gammaproteobacteria; Enterobacterales; Enterobacteriaceae; Klebsiella
Glycoside Hydrolases (GH) in 97 proteins; GlycosylTransferases (GT) in 53 proteins; Polysaccharide Lyases (PL) in 5 proteins; Carbohydrate Esterases (CE) in 6 proteins; Auxiliary Activitys (AA) in 1 proteins; Carbohydrate-Binding Modules (CBM) in 23 proteins

GH1
  HV187_12910 [QLO24877.1]
  HV187_05720 [QLO23580.1]
  HV187_04730 [QLO23393.1]
  HV187_08985 (AscB) [QLO24171.1]
  HV187_19090 [QLO26001.1]
  HV187_04040 [QLO23265.1]
  HV187_05635 [QLO23563.1]
  HV187_07490 [QLO23899.1]
  HV187_20870 [QLO26328.1]
GH2
  HV187_30730 (LacZ) [QLO28366.1]
  HV187_03185 (EbgA) [QLO23104.1]
  HV187_13470 [QLO24980.1]
GH3
  HV187_17120 (NagZ) [QLO25644.1]
  HV187_16430 [QLO25514.1]
  HV187_09025 (BglX) [QLO24179.1]
  HV187_11380 [QLO24603.1]
GH4
  HV187_25460 [QLO27168.1]
  HV187_09890 [QLO24341.1]
  HV187_00100 [QLO22532.1]
  HV187_18085 [QLO25817.1]
  HV187_16650 [QLO25556.1]
  HV187_06190 [QLO23664.1]
  HV187_00480 [QLO22599.1]
GH5+CBM35
  HV187_05630 [QLO27772.1]
GH8
  HV187_01155 [QLO22725.1]
  HV187_01205 (BcsZ) [QLO22734.1]
GH13
  HV187_25450 (TreC) [QLO27166.1]
  HV187_12485 [QLO27850.1]
  HV187_14695 (TreY) [QLO25198.1]
  HV187_12515 [QLO24807.1]
  HV187_10450 (AmyA) [QLO24439.1]
  HV187_00925 [QLO22685.1]
GH18
  HV187_16815 [QLO25588.1]
GH18+CBM5
  HV187_23605 [QLO26831.1]
GH19
  HV187_06600 [QLO23735.1]
GH19+CBM73
  HV187_22620 [QLO26644.1]
GH23
  HV187_03655 (MltC) [QLO27754.1]
  HV187_08615 [QLO27799.1]
  HV187_23755 (SltY) [QLO26860.1]
  HV187_26705 [QLO27390.1]
  HV187_11360 (EmtA) [QLO24599.1]
  HV187_07080 (MltF) [QLO23821.1]
  HV187_07340 [QLO23871.1]
  HV187_13780 [QLO25039.1]
  HV187_04590 [QLO23368.1]
GH23+CBM50+CBM50
  HV187_22485 (MltD) [QLO26625.1]
GH24
  HV187_01265 [QLO22745.1]
  HV187_11250 [QLO24579.1]
GH28
  HV187_07470 [QLO23895.1]
  HV187_20965 [QLO26346.1]
GH31
  HV187_19065 [QLO25996.1]
  HV187_00420 (YicI) [QLO22589.1]
GH32
  HV187_29350 [QLO28134.1]
  HV187_20855 [QLO26325.1]
GH36
  HV187_28110 [QLO27634.1]
  HV187_02905 [QLO23052.1]
GH37
  HV187_01275 (TreF) [QLO22747.1]
  HV187_11365 [QLO24600.1]
GH42
  HV187_25635 [QLO27203.1]
  HV187_21290 [QLO26404.1]
GH43
  HV187_23075 [QLO26730.1]
GH43+CBM91
  HV187_06175 [QLO23661.1]
  HV187_16165 [QLO25467.1]
  HV187_03095 [QLO23087.1]
GH53
  HV187_21295 [QLO26405.1]
GH63
  HV187_03160 (YgjK) [QLO23099.1]
GH77
  HV187_01785 (MalQ) [QLO22843.1]
GH91
  HV187_28010 [QLO27615.1]
GH102
  HV187_05085 (MltA) [QLO23459.1]
GH103
  HV187_29535 (MltB) [QLO28272.1]
  HV187_05800 (MltB) [QLO23596.1]
GH105
  HV187_07460 [QLO23894.1]
  HV187_10615 [QLO24465.1]
GH108
  HV187_23615 [QLO26833.1]
  HV187_15950 [QLO25428.1]
GH127
  HV187_00845 [QLO22670.1]
GH186
  HV187_17345 (MdoG) [QLO25685.1]
  HV187_15355 [QLO25318.1]
GHnc
  HV187_30980 [QLO28410.1]
  HV187_25045 [QLO27090.1]
  HV187_23860 [QLO26879.1]
  HV187_30100 [QLO28253.1]
  HV187_31705 [QLO28553.1]
  HV187_00930 [QLO22686.1]
  HV187_16290 [QLO25488.1]
  HV187_10080 [QLO24372.1]
  HV187_17170 (YceG) [QLO25653.1]
GT2
  HV187_00655 [QLO22633.1]
  HV187_09540 [QLO24276.1]
  HV187_01195 (BcsA) [QLO22732.1]
  HV187_01480 (ArnC) [QLO22785.1]
  HV187_10375 [QLO24424.1]
  HV187_00730 [QLO22648.1]
  HV187_09440 [QLO24257.1]
  HV187_00665 [QLO22635.1]
  HV187_01135 (BcsA) [QLO22722.1]
  HV187_17340 (MdoH) [QLO25684.1]
  HV187_22335 [QLO26598.1]
  HV187_09550 [QLO24278.1]
GT4
  HV187_09450 [QLO24259.1]
  HV187_09455 [QLO24260.1]
  HV187_22340 [QLO26599.1]
  HV187_18220 [QLO25841.1]
  HV187_00675 [QLO22637.1]
  HV187_09545 [QLO24277.1]
  HV187_22345 [QLO26600.1]
  HV187_00670 [QLO22636.1]
GT4+GT2
  HV187_26425 [QLO27335.1]
GT5
  HV187_31350 (GlgA) [QLO28492.1]
  HV187_31455 (GlgA) [QLO28506.1]
  HV187_01745 (GlgA) [QLO22835.1]
GT9
  HV187_00690 [QLO22640.1]
  HV187_00680 (RfaQ) [QLO22638.1]
  HV187_00710 (RfaF) [QLO22644.1]
  HV187_16865 [QLO25598.1]
  HV187_00705 (RfaC) [QLO22643.1]
GT19
  HV187_22640 (LpxB) [QLO26648.1]
GT20
  HV187_10595 (OtsA) [QLO24461.1]
GT26
  HV187_27535 (RffM) [QLO27533.1]
GT28
  HV187_23175 (MurG) [QLO26750.1]
GT30
  HV187_00660 (WaaA) [QLO22634.1]
GT35
  HV187_31460 (GlgP) [QLO28507.1]
  HV187_31355 (GlgP) [QLO28493.1]
  HV187_01780 (MalP) [QLO22842.1]
  HV187_01750 (GlgP) [QLO22836.1]
GT51
  HV187_22795 (MrcB) [QLO26678.1]
  HV187_07235 (PbpC) [QLO23851.1]
  HV187_02580 (MtgA) [QLO22991.1]
  HV187_01820 (MrcA) [QLO22850.1]
GT56
  HV187_27545 [QLO27535.1]
GT73
  HV187_00700 [QLO22642.1]
GT83
  HV187_01495 (ArnT) [QLO22788.1]
GT111+GT8
  HV187_09530 [QLO24274.1]
GT119
  HV187_23180 (FtsW) [QLO26751.1]
  HV187_20150 (MrdB) [QLO26191.1]
GT120
  HV187_27540 (WzyE) [QLO27534.1]
GT121
  HV187_00695 [QLO22641.1]
GTnc
  HV187_09445 [QLO24258.1]
PL2
  HV187_17785 [QLO25767.1]
PL9
  HV187_28470 [QLO27698.1]
PL17
  HV187_10990 [QLO24539.1]
PL38
  HV187_10995 [QLO24540.1]
  HV187_11020 [QLO24544.1]
CE4
  HV187_17845 (PuuE) [QLO25777.1]
CE8
  HV187_15205 [QLO25291.1]
  HV187_19390 [QLO26056.1]
CE9
  HV187_19990 (NagA) [QLO26166.1]
  HV187_02920 (NagA) [QLO23055.1]
CE11
  HV187_23145 (LpxC) [QLO26744.1]
AA10+CBM73
  HV187_25425 (GbpA) [QLO27161.1]
CBM34+GH13
  HV187_21730 (MalZ) [QLO27945.1]
CBM41+CBM48+GH13
  HV187_22815 (PulA) [QLO26682.1]
CBM48+GH13
  HV187_29305 (GlgX) [QLO28129.1]
  HV187_31445 (GlgB) [QLO28504.1]
  HV187_29300 (GlgB) [QLO28128.1]
  HV187_31340 (GlgB) [QLO28490.1]
  HV187_14700 (TreZ) [QLO25199.1]
  HV187_01730 (GlgB) [QLO22832.1]
  HV187_14690 (GlgX) [QLO25197.1]
  HV187_01735 (GlgX) [QLO22833.1]
CBM50
  HV187_04145 [QLO23285.1]
  HV187_14430 (LysM) [QLO25157.1]
  HV187_05365 (NlpD) [QLO23514.1]
  HV187_10705 (MepM) [QLO24483.1]